Transport, Outer Membrane Porin in Ehrlichia muris AS145
Subsystem of EMBL GEMs Ehrlichia muris AS145, a genome-scale metabolic model of Ehrlichia muris AS145. It holds 17 reactions and 1 gene.
The model file names no subsystems; reactions are grouped by the subsystem or pathway that their identifiers have in BiGG, VMH, KEGG or MetaCyc, so a group may be only a fragment of its pathway.

1. Iron (II) transport via diffusion (extracellular to periplasm) (FE2tex)
   Fe2+ [extracellular space] ⇌ Fe2+ [periplasm]

2. Iron (III) transport via diffusion (extracellular to periplasm) (FE3tex)
   Fe3+ [extracellular space] ⇌ Fe3+ [periplasm]

3. Glycero-3-phosphoethanolamine transport via diffusion (extracellular to periplasm) (G3PEtex)
   Sn-Glycero-3-phosphoethanolamine [extracellular space] ⇌ Sn-Glycero-3-phosphoethanolamine [periplasm]

4. Glycerophoglycerol transport via diffusion (extracellular to periplasm) (G3PGtex)
   Glycerophosphoglycerol [extracellular space] ⇌ Glycerophosphoglycerol [periplasm]

5. Beta D-galactose transport via diffusion (extracellular to periplasm) (GALBDtex)
   Beta D-Galactose [extracellular space] ⇌ Beta D-Galactose [periplasm]

6. D-galactose transport via diffusion (extracellular to periplasm) (GALtex)
   D-Galactose [extracellular space] ⇌ D-Galactose [periplasm]

7. Glycine betaine transport via diffusion (extracellular to periplasm) (GLYBtex)
   Glycine betaine [extracellular space] ⇌ Glycine betaine [periplasm]

8. Glycerol transport via diffusion (extracellular to periplasm) (GLYCtex)
   Glycerol [extracellular space] ⇌ Glycerol [periplasm]

9. H2O transport via diffusion (extracellular to periplasm) (H2Otex)
   H2O [extracellular space] ⇌ H2O [periplasm]
   Genes: WP_024072186.1 (can also be spontaneous)

10. H2s transport via diffusion (extracellular to periplasm) (H2Stex)
   Hydrogen sulfide [extracellular space] ⇌ Hydrogen sulfide [periplasm]

11. Potassium transport via diffusion (extracellular to periplasm) (Ktex)
   Potassium [extracellular space] ⇌ Potassium [periplasm]

12. Ammonia transport via diffusion (extracellular to periplasm) (NH4tex)
   Ammonium [extracellular space] ⇌ Ammonium [periplasm]
   Genes: none (spontaneous)

13. Phosphate transport via diffusion (extracellular to periplasm) (PItex)
   Phosphate [extracellular space] ⇌ Phosphate [periplasm]

14. Putrescine transport via diffusion (extracellular to periplasm) (PTRCtex)
   Putrescine [extracellular space] ⇌ Putrescine [periplasm]

15. L-serine transport via diffusion (extracellular to periplasm) (SERtex)
   L-Serine [extracellular space] ⇌ L-Serine [periplasm]

16. Tetrathionate transport via diffusion extracellular to periplasm (TETtex)
   Tetrathionate [extracellular space] ⇌ Tetrathionate [periplasm]

17. Zinc (Zn+2) transport via diffusion (extracellular to periplasm) (Zn2tex)
   Zinc [extracellular space] ⇌ Zinc [periplasm]